Pyruvate fermentation to lactate in Boudabousia liubingyangii

Class: Fermentation. Proteins placed by automatic annotation (unreviewed entries).

Sub-pathway: (S)-lactate from pyruvate
Step 1 of 1: L-lactate dehydrogenase (EC 1.1.1.27). Genes: ldh (BSR29_03670, A0A1Q5PNC1)
  (S)-lactate + NAD(+) = pyruvate + NADH + H(+) [RHEA:23444]
